L-valine biosynthesis in Shewanella psychrophila

Class: Amino-acid biosynthesis. Proteins placed by automatic annotation (unreviewed entries).

Sub-pathway: L-valine from pyruvate
Step 1 of 4: acetolactate synthase (EC 2.2.1.6). Genes: Sps_01409 (A0A1S6HM16), Sps_01408 (A0A1S6HM48), Sps_03127 (A0A1S6HRX4)
  2 pyruvate + H(+) = (2S)-2-acetolactate + CO2 [RHEA:25249]
Step 2 of 4: ketol-acid reductoisomerase (NADP(+)) (EC 1.1.1.86); ketol-acid reductoisomerase [NAD(P)(+)] (EC 1.1.1.383). Genes: Sps_03128 (A0A1S6HRZ0)
  (2R)-2,3-dihydroxy-3-methylbutanoate + NADP(+) = (2S)-2-acetolactate + NADPH + H(+) [RHEA:22068]
Step 3 of 4: dihydroxy-acid dehydratase (EC 4.2.1.9). Genes: ilvD (Sps_03124, A0A1S6HRU3)
  (2R,3R)-2,3-dihydroxy-3-methylpentanoate = (S)-3-methyl-2-oxopentanoate + H2O [RHEA:27694]
  (2R)-2,3-dihydroxy-3-methylbutanoate = 3-methyl-2-oxobutanoate + H2O [RHEA:24809]
Step 4 of 4: branched-chain-amino-acid transaminase (EC 2.6.1.42). Genes: Sps_03227 (A0A1S6HS70)
  L-leucine + 2-oxoglutarate = 4-methyl-2-oxopentanoate + L-glutamate [RHEA:18321]
  L-valine + 2-oxoglutarate = 3-methyl-2-oxobutanoate + L-glutamate [RHEA:24813]
  L-isoleucine + 2-oxoglutarate = (S)-3-methyl-2-oxopentanoate + L-glutamate [RHEA:24801]
Step 4 of 4: branched-chain-amino-acid transaminase (EC 2.6.1.42). Genes: ilvE (Sps_03125, A0A1S6HRZ1)
  L-valine + 2-oxoglutarate = 3-methyl-2-oxobutanoate + L-glutamate [RHEA:24813]
  L-isoleucine + 2-oxoglutarate = (S)-3-methyl-2-oxopentanoate + L-glutamate [RHEA:24801]
  L-leucine + 2-oxoglutarate = 4-methyl-2-oxopentanoate + L-glutamate [RHEA:18321]
